Pathway: Caffeine metabolism - Anopheles funestus (African malaria mosquito)
KEGG pathway afun00232
Organism: Anopheles funestus (African malaria mosquito) (Eukaryotes > Animals > Insects > Diptera)
Derived from the reference map by orthology, which does not show that the pathway is active here.
Class: Metabolism > Biosynthesis of other secondary metabolites

Reactions
1-Methylxanthine => 1-Methyluric acid. 1-Methylxanthine + H2O + Oxygen <=> 1-Methyluric acid + Hydrogen peroxide (R07942, EC 1.17.3.2). Catalysed by xanthine dehydrogenase/oxidase: ry (125762820), 125762821, 125766941, 125766942, 125767865, 125767867, 125767868, 125770889, 125770891.
1,3,7-Trimethyluric acid => 3,6,8-Trimethylallantoin. 1,3,7-Trimethyluric acid + Oxygen + 2 H2O <=> 3,6,8-Trimethylallantoin + CO2 + Hydrogen peroxide (R07981, EC 1.7.3.3). Catalysed by urate oxidase: Uro (125775151).
1,7-Dimethylxanthine => 1,7-Dimethyluric acid. 1,7-Dimethylxanthine + Oxygen + H2O <=> 1,7-Dimethyluric acid + Hydrogen peroxide (R07977, EC 1.17.3.2). Catalysed by xanthine dehydrogenase/oxidase: ry, 125762821, 125766941, 125766942, 125767865, 125767867, 125767868, 125770889, 125770891.
Theobromine => 3,7-Dimethyluric acid. Theobromine + H2O + Oxygen <=> 3,7-Dimethyluric acid + Hydrogen peroxide (R07978, EC 1.17.3.2). Catalysed by xanthine dehydrogenase/oxidase: ry, 125762821, 125766941, 125766942, 125767865, 125767867, 125767868, 125770889, 125770891.
7-Methylxanthine => 7-Methyluric acid. 7-Methylxanthine + Oxygen + H2O <=> 7-Methyluric acid + Hydrogen peroxide (R07979, EC 1.17.3.2). Catalysed by xanthine dehydrogenase/oxidase: ry, 125762821, 125766941, 125766942, 125767865, 125767867, 125767868, 125770889, 125770891.
